A KEGG organism pathway
Organism: Photorhabdus laumondii subsp. laumondii TTO1 (Prokaryotes > Bacteria > Enterobacteria > Photorhabdus)
The steps and any description are KEGG's general ones. This genome's genes are matched to them by orthology.

Reactions
- Glucosylceramide => N-Acylsphingosine. Glucosylceramide + H2O <=> D-Glucose + N-Acylsphingosine (R01498, EC 3.2.1.45). Catalysed by glucosylceramidase: unnamed protein product (plu2272).
- Gangliotriaosylceramide-II3 sulfate => Lactosylceramide sulfate. Gangliotriaosylceramide-II3 sulfate + H2O <=> Lactosylceramide sulfate + N-Acetyl-D-galactosamine (R12963, EC 3.2.1.52). Catalysed by hexosaminidase: chb (plu1324).
- Globoside => alpha-D-Galactosyl-(1->4)-beta-D-galactosyl-(1->4)-beta-D-glucosyl-(1<->1)-ceramide. alpha-D-Galactosyl-(1->4)-beta-D-galactosyl-(1->4)-beta-D-glucosyl-(1<->1)-ceramide + N-Acetyl-D-galactosamine <=> Globoside + H2O (R04184, EC 3.2.1.52). Catalysed by hexosaminidase: chb.
- N-Acetyl-D-galactosaminyl-(N-acetylneuraminyl)-D-galactosyl-D-glucosylceramide => GM3. N-Acetyl-D-galactosaminyl-(N-acetylneuraminyl)-D-galactosyl-D-glucosylceramide + H2O <=> GM3 + N-Acetyl-D-galactosamine (R04586, EC 3.2.1.52). Catalysed by hexosaminidase: chb.
- GA2 => Lactosylceramide. GA2 + H2O <=> Lactosylceramide + N-Acetyl-D-galactosamine (R03492, EC 3.2.1.52). Catalysed by hexosaminidase: chb.
- D-Glucosylsphingosine => Sphingosine. D-Glucosylsphingosine + H2O <=> D-Glucose + Sphingosine (R13178, EC 3.2.1.45). Catalysed by glucosylceramidase: unnamed protein product.

Name of this pathway: Sphingolipid metabolism - Photorhabdus laumondii subsp. laumondii TTO1
KEGG pathway plu00600
Class: Metabolism > Lipid metabolism
